Folate metabolism in Bifidobacterium pseudolongum subsp Pseudolongum DSM 20099
Subsystem of AGORA2 Bifidobacterium pseudolongum subsp Pseudolongum DSM 20099, a genome-scale metabolic model of Bifidobacterium pseudolongum subsp Pseudolongum DSM 20099, version 2.01. It holds 14 reactions and 10 genes.

1. 4-amino-4-deoxychorismate synthase, EC 2.6.1.85
   chorismate + L-glutamine => 4-amino-4-deoxychorismate + L-glutamate  (cytosol)
   Genes: g.239965.CDS.364 or g.239965.CDS.1383
   MetaNetX MNXR30623

2. dihydrofolate synthase, EC 6.3.2.12
   ATP + Dihydropteroate + L-glutamate => ADP + 7,8-Dihydrofolate + proton + hydrogenphosphate  (cytosol)
   Genes: g.239965.CDS.252 and g.239965.CDS.252
   MetaNetX MNXR32670

3. dihydrofolate reductase, EC 1.5.1.3
   7,8-Dihydrofolate + Nicotinamide adenine dinucleotide phosphate <=> Folate + Nicotinamide adenine dinucleotide phosphate - reduced  (cytosol)
   Genes: g.239965.CDS.808
   MetaNetX MNXR2269

4. Dihydrofolate Reductase, EC 1.5.1.3
   7,8-Dihydrofolate + proton + Nicotinamide adenine dinucleotide phosphate - reduced <=> Nicotinamide adenine dinucleotide phosphate + 5,6,7,8-Tetrahydrofolate  (cytosol)
   Genes: g.239965.CDS.808
   Rhea 15012; KEGG R00939; MetaNetX MNXR97401

5. TetrahydrofolateL-glutamate gamma-ligase (ADP-forming), EC 6.3.2.17
   ATP + L-glutamate + 5,6,7,8-Tetrahydrofolate => ADP + proton + hydrogenphosphate + Tetrahydrofolyl-[Glu](2)  (cytosol)
   Genes: g.239965.CDS.252 and g.239965.CDS.252
   MetaNetX MNXR82872

6. Formate-Tetrahydrofolate Ligase, EC 6.3.2.17
   ATP + Formate + 5,6,7,8-Tetrahydrofolate => 10-Formyltetrahydrofolate + ADP + hydrogenphosphate  (cytosol)
   Genes: g.239965.CDS.1334
   MetaNetX MNXR2319

7. Folylpolyglutamate Synthetase (10Fthf), EC 6.3.2.17
   10-Formyltetrahydrofolate + ATP + 4 L-glutamate => 10-formyltetrahydrofolate-[Glu](5) + ADP + 3 Water + proton + hydrogenphosphate  (cytosol)
   Genes: g.239965.CDS.252 and g.239965.CDS.252
   MetaNetX MNXR81305

8. Methenyltetrahydrofolate Cyclohydrolase, EC 3.5.4.9
   Water + 5,10-Methenyltetrahydrofolate <=> 10-Formyltetrahydrofolate + proton  (cytosol)
   Genes: g.239965.CDS.1334 or (g.239965.CDS.565 and g.239965.CDS.565)
   Rhea 23703; KEGG R01655; MetaNetX MNXR101748

9. Glutamate formiminotransferase (EC 2.1.2.5) @ Glutamate formyltransferase
   5-Formiminotetrahydrofolate + L-glutamate <=> N-Formimidoyl-L-glutamate + proton + 5,6,7,8-Tetrahydrofolate  (cytosol)
   Genes: g.239965.CDS.762
   MetaNetX MNXR32839

10. dihydroneopterin aldolase, EC 4.1.2.25
   Dihydroneopterin => 2-Amino-4-hydroxy-6-hydroxymethyl-7,8-dihydropteridine + glycolaldehyde  (cytosol)
   Genes: g.239965.CDS.51
   MetaNetX MNXR1567

11. 2-amino-4-hydroxy-6-hydroxymethyldihydropteridine diphosphokinase, EC 2.7.6.3
   2-Amino-4-hydroxy-6-hydroxymethyl-7,8-dihydropteridine + ATP => 2-Amino-4-hydroxy-6-hydroxymethyl-7,8-dihydropteridine diphosphate + AMP + proton  (cytosol)
   Genes: g.239965.CDS.51
   MetaNetX MNXR55638

12. 5-Formethyltetrahydrofolate Cyclo-Ligase, EC 6.3.3.2
   5-formyltetrahydrofolate(2-) + ATP => ADP + 5,10-Methenyltetrahydrofolate + hydrogenphosphate  (cytosol)
   Genes: g.239965.CDS.906
   Rhea 10491; KEGG R02301; MetaNetX MNXR99668

13. Methylenetetrahydrofolate Dehydrogenase (NADP), EC 1.5.1.5
   5,10-Methylenetetrahydrofolate + Nicotinamide adenine dinucleotide phosphate <=> 5,10-Methenyltetrahydrofolate + Nicotinamide adenine dinucleotide phosphate - reduced  (cytosol)
   Genes: g.239965.CDS.565 and g.239965.CDS.565
   Rhea 22815; KEGG R01220; MetaNetX MNXR101749

14. methylenetetrahydrofolate reductase NADPH2, EC 1.5.1.20
   5-Methyltetrahydrofolate + Nicotinamide adenine dinucleotide phosphate <=> 2 proton + 5,10-Methylenetetrahydrofolate + Nicotinamide adenine dinucleotide phosphate - reduced  (cytosol)
   Genes: g.239965.CDS.931
   MetaNetX MNXR3645